Purine nucleoside salvage in Geobacillus kaustophilus HTA426

Class: Purine metabolism. Proteins placed by automatic annotation (unreviewed entries).

Member: purine-nucleoside phosphorylase (EC 2.4.2.1). Genes: GK2313 (Q5KXI8)
  a purine 2'-deoxy-D-ribonucleoside + phosphate = a purine nucleobase + 2-deoxy-alpha-D-ribose 1-phosphate [RHEA:36431]
